# Protein homeostasis > proteolysis > serine-type peptidase activities > chloroplast Clp-type protease complex > chaperone component ClpC

Organism: Solanum lycopersicum
Source: MapMan bin assignment (PLAZA 5.0)

Genes assigned to this bin (2):
- CD4A (ATP-dependent protease CD4A)
- CD4B (ATP-dependent protease)

Identifier: 19.4.2.9.4
Parent bin: Protein homeostasis > proteolysis > serine-type peptidase activities > chloroplast Clp-type protease complex
